Organism: Hydrogenobaculum sp. 3684, genome GCF_000213785.1 (Aquificota); 4 of 8 orthologous groups of one pathway present.

- PdxB, 4-phosphoerythronate dehydrogenase (COG1052; EC 1.1.1.290): HYD3684_RS04155 (WP_015419433.1, 332 aa)
- dxs, Deoxyxylulose-5-phosphate synthase (COG1154; EC 2.2.1.7): HYD3684_RS05290 (WP_015419645.1, 627 aa)
- pdxA, 4-hydroxy-L-threonine phosphate dehydrogenase PdxA (COG1995; EC 1.1.1.262): HYD3684_RS04840 (WP_015419562.1, 310 aa)
- pdxJ, Pyridoxine 5'-phosphate synthase PdxJ (COG0854; EC 2.6.99.2): HYD3684_RS03190 (WP_015419252.1, 240 aa)
Not found in this genome: pdxK (COG2240), pdxH (COG0259), SNZ1 (COG0214), SNZ2 (COG0311)

Pathway or system: Pyridoxal phosphate biosynthesis.
